EMBL GEMs Roseovarius aestuarii CECT 7745: Glycine, serine, alanine, and threonine metabolism
Organism: Roseovarius aestuarii CECT 7745
4 reactions and 4 genes.
The model file names no subsystems; reactions are grouped by the subsystem or pathway that their identifiers have in BiGG, VMH, KEGG or MetaCyc, so a group may be only a fragment of its pathway.

1. Glycine C acetyltransferase  irreversible (GLYATi), EC 2.3.1.37
   L-2-Amino-3-oxobutanoate + CoA -> Acetyl-CoA + Glycine  (cytosol)
   Genes: WP_085801096.1

2. HSDx, EC 1.1.1.3
   L-Homoserine + NAD+ <-> L-Aspartate 4-semialdehyde + H+ + NADH  (cytosol)
   Genes: WP_085800300.1

3. L-allo-Threonine Aldolase (THRA2i), EC 4.1.2.5
   L-Allo-threonine -> Acetaldehyde + Glycine  (cytosol)
   Genes: WP_085801526.1 or WP_085802194.1

4. Threonine aldolase (THRAi), EC 4.1.2.5
   L-Threonine -> Acetaldehyde + Glycine  (cytosol)
   Genes: WP_085801526.1 or WP_085802194.1